A KEGG organism pathway
Organism: Leishmania braziliensis (Eukaryotes > Protists > Euglenozoa > Kinetoplasts)
Derived from the reference map by orthology, which does not show that the pathway is active here.

Reaction sequence 1 (genes listed for only part of it):
Step 1: Acetyl-CoA <=> Acetoacetyl-CoA. Reaction R00238. No gene is listed for this step.
Step 2: Acetoacetyl-CoA + Acetyl-CoA => (S)-3-Hydroxy-3-methylglutaryl-CoA. Reaction R01978. No gene is listed for this step.
Step 3: (S)-3-Hydroxy-3-methylglutaryl-CoA => (R)-Mevalonate. (R)-Mevalonate + CoA + 2 NADP+ <=> (S)-3-Hydroxy-3-methylglutaryl-CoA + 2 NADPH + 2 H+ (R02082, EC 1.1.1.34). Catalysed by hydroxymethylglutaryl-CoA reductase (NADPH): LBRM_30_3180.
Step 4: (R)-Mevalonate => (R)-5-Phosphomevalonate. ATP + (R)-Mevalonate <=> ADP + (R)-5-Phosphomevalonate (R02245, EC 2.7.1.36). Catalysed by mevalonate kinase: LBRM_31_0720.
Step 5: (R)-5-Phosphomevalonate => (R)-5-Diphosphomevalonate. ATP + (R)-5-Phosphomevalonate <=> ADP + (R)-5-Diphosphomevalonate (R03245, EC 2.7.4.2). Catalysed by phosphomevalonate kinase: LBRM_15_1450.
Step 6: (R)-5-Diphosphomevalonate => Isopentenyl diphosphate. ATP + (R)-5-Diphosphomevalonate <=> ADP + Orthophosphate + Isopentenyl diphosphate + CO2 (R01121, EC 4.1.1.33). Catalysed by diphosphomevalonate decarboxylase: LBRM_18_0030.
Step 7: Isopentenyl diphosphate <=> Dimethylallyl diphosphate (R01123, EC 5.3.3.2). Catalysed by isopentenyl-diphosphate Delta-isomerase: LBRM_34_5270.

Reaction sequence 2 (genes listed for only part of it):
Step 1: Dimethylallyl diphosphate + Isopentenyl diphosphate => Geranyl diphosphate. Dimethylallyl diphosphate + Isopentenyl diphosphate <=> Diphosphate + Geranyl diphosphate (R01658, EC 2.5.1.1). Catalysed by farnesyl diphosphate synthase: FPPS (LBRM_22_1240).
Step 2: Geranyl diphosphate + Isopentenyl diphosphate => trans,trans-Farnesyl diphosphate. Geranyl diphosphate + Isopentenyl diphosphate <=> Diphosphate + trans,trans-Farnesyl diphosphate (R02003, EC 2.5.1.10). Catalysed by farnesyl diphosphate synthase: FPPS.
Step 3: trans,trans-Farnesyl diphosphate + Isopentenyl diphosphate => Geranylgeranyl diphosphate. Reaction R02061. No gene is listed for this step.

Further reactions:
- trans,trans-Farnesyl diphosphate => S-Farnesyl protein. trans,trans-Farnesyl diphosphate + Protein-cysteine <=> S-Farnesyl protein + Diphosphate (R09844, EC 2.5.1.58). Catalysed by protein farnesyltransferase subunit beta: LBRM_26_1490; protein farnesyltransferase/geranylgeranyltransferase type-1 subunit alpha: LBRM_29_1920.
- S-Farnesyl protein => Protein C-terminal S-farnesyl-L-cysteine. S-Farnesyl protein + H2O <=> Protein C-terminal S-farnesyl-L-cysteine + Peptide (R09845, EC 3.4.24.84). Catalysed by STE24 endopeptidase: LBRM_27_0050; intramembrane prenyl-peptidase: LBRM_26_2620.
- Protein C-terminal S-farnesyl-L-cysteine => Protein C-terminal S-farnesyl-L-cysteine methyl ester. S-Adenosyl-L-methionine + Protein C-terminal S-farnesyl-L-cysteine <=> S-Adenosyl-L-homocysteine + Protein C-terminal S-farnesyl-L-cysteine methyl ester (R04496, EC 2.1.1.100). Catalysed by protein-S-isoprenylcysteine O-methyltransferase: LBRM_34_2940.

Compounds on the reference map, across all species:
Pyruvate; Acetyl-CoA; D-Glyceraldehyde 3-phosphate; Isopentenyl diphosphate; Dimethylallyl diphosphate; Acetoacetyl-CoA; Geranyl diphosphate; Geranylgeranyl diphosphate; (S)-3-Hydroxy-3-methylglutaryl-CoA; (R)-Mevalonate; trans,trans-Farnesyl diphosphate; (R)-5-Phosphomevalonate; (2E,6E)-Farnesol; (R)-5-Diphosphomevalonate; all-trans-Hexaprenyl diphosphate; cis-1,4-Polyisoprene; 2-trans,6-trans-Farnesal; all-trans-Nonaprenyl diphosphate; all-trans-Octaprenyl diphosphate; all-trans-Heptaprenyl diphosphate; Protein C-terminal S-farnesyl-L-cysteine; di-trans,poly-cis-Undecaprenyl diphosphate; Protein C-terminal S-farnesyl-L-cysteine methyl ester; Phytyl diphosphate; ditrans,polycis-Polyprenyl diphosphate; Polyprenol; 2-C-Methyl-D-erythritol 4-phosphate; 4-(Cytidine 5'-diphospho)-2-C-methyl-D-erythritol; 2-Phospho-4-(cytidine 5'-diphospho)-2-C-methyl-D-erythritol; 1-Deoxy-D-xylulose 5-phosphate; 2-C-Methyl-D-erythritol 2,4-cyclodiphosphate; 1-Hydroxy-2-methyl-2-butenyl 4-diphosphate; Isoprene; 2-cis,6-trans-Farnesyl diphosphate; all-trans-Decaprenyl diphosphate; trans,octacis-Decaprenyl diphosphate; Farnesylcysteine; 2-cis,6-cis-Farnesyl diphosphate; tritrans,heptacis-Undecaprenyl diphosphate; trans,polycis-Polyprenyl diphosphate; S-Farnesyl protein; trans,trans-Farnesyl phosphate; Isopentenyl phosphate; (R)-Mevalonate 3-phosphate; (R)-Mevalonate 3,5-bisphosphate; trans-Anhydromevalonate 5-phosphate

This pathway is Terpenoid backbone biosynthesis - Leishmania braziliensis.
KEGG pathway lbz00900
Class: Metabolism > Metabolism of terpenoids and polyketides

Terpenoids, also known as isoprenoids, are a large class of natural products consisting of isoprene (C5) units. There are two biosynthetic pathways, the mevalonate pathway and the non-mevalonate pathway or the MEP/DOXP pathway, for the terpenoid building blocks: isopentenyl diphosphate (IPP) and dimethylallyl diphosphate (DMAPP). The action of prenyltransferases then generates higher-order building blocks: geranyl diphosphate (GPP), farsenyl diphosphate (FPP), and geranylgeranyl diphosphate (GGPP), which are the precursors of monoterpenoids (C10), sesquiterpenoids (C15), and diterpenoids (C20), respectively. Condensation of these building blocks gives rise to the precursors of sterols (C30) and carotenoids (C40). The MEP/DOXP pathway is absent in higher animals and fungi, but in green plants the MEP/DOXP and mevalonate pathways co-exist in separate cellular compartments. The MEP/DOXP pathway, operating in the plastids, is responsible for the formation of essential oil monoterpenes and linalyl acetate, some sesquiterpenes, diterpenes, and carotenoids and phytol. The mevalonate pathway, operating in the cytosol, gives rise to triterpenes, sterols, and most sesquiterpenes.

Related pathways:
- Glycolysis / Gluconeogenesis; Steroid biosynthesis; Ubiquinone and other terpenoid-quinone biosynthesis; Cysteine and methionine metabolism; N-Glycan biosynthesis
